Biotin biosynthesis in Pseudazoarcus pumilus

Class: Cofactor biosynthesis. Proteins placed by automatic annotation (unreviewed entries).

Sub-pathway: 7,8-diaminononanoate from 8-amino-7-oxononanoate (SAM route)
Step 1 of 1: adenosylmethionine--8-amino-7-oxononanoate transaminase (EC 2.6.1.62). Genes: bioA (C0099_08105, A0A2I6S6L0)
  (8S)-8-amino-7-oxononanoate + S-adenosyl-L-methionine = S-adenosyl-4-methylsulfanyl-2-oxobutanoate + (7R,8S)-7,8-diammoniononanoate [RHEA:16861]

Sub-pathway: biotin from 7,8-diaminononanoate
Step 1 of 2: dethiobiotin synthase (EC 6.3.3.3). Genes: bioD (C0099_08125, A0A2I6S6L9)
  (7R,8S)-7,8-diammoniononanoate + CO2 + ATP = (4R,5S)-dethiobiotin + ADP + phosphate + 3 H(+) [RHEA:15805]
Step 2 of 2: biotin synthase (EC 2.8.1.6). Genes: bioB (C0099_04280, A0A2I6S4N5)
  (4R,5S)-dethiobiotin + (sulfur carrier)-SH + 2 reduced [2Fe-2S]-[ferredoxin] + 2 S-adenosyl-L-methionine = (sulfur carrier)-H + biotin + 2 5'-deoxyadenosine + 2 L-methionine + 2 oxidized [2Fe-2S]-[ferredoxin] [RHEA:22060]

Not placed at a step:
Member: malonyl-[acyl-carrier protein] O-methyltransferase (EC 2.1.1.197). Genes: bioC (C0099_08120, A0A2I6S6M5)
  malonyl-[ACP] + S-adenosyl-L-methionine = malonyl-[ACP] methyl ester + S-adenosyl-L-homocysteine [RHEA:17105]
Member: 8-amino-7-oxononanoate synthase (EC 2.3.1.47). Genes: bioF (C0099_08110, A0A2I6S6K6)
  6-carboxyhexanoyl-[ACP] + L-alanine + H(+) = (8S)-8-amino-7-oxononanoate + holo-[ACP] + CO2 [RHEA:42288]
